MapMan bin: Phytohormone action > signalling peptides > CRP (cysteine-rich-peptide) category > EC1-peptide activity
Species: Digitaria exilis
Database: MapMan bin assignment (PLAZA 5.0)
Identifier: 11.10.2.5
Parent bin: Phytohormone action > signalling peptides > CRP (cysteine-rich-peptide) category
Child terms with annotated genes: Phytohormone action > signalling peptides > CRP (cysteine-rich-peptide) category > EC1-peptide activity > EC1-precursor polypeptide (2)

Phytohormone action > signalling peptides > CRP (cysteine-rich-peptide) category > EC1-peptide activity > EC1-precursor polypeptide (2):
- Dexi3A01G0004000
- Dexi3B01G0004010
